A KEGG organism pathway
Organism: Streptomyces gardneri (Prokaryotes > Bacteria > Actinomycetota > Streptomyces)
The steps and any description are KEGG's general ones. This genome's genes are matched to them by orthology.

[Genes]
H4W23_20240: peptidylprolyl isomerase [K03767; EC 5.2.1.8]

The pathway described above: Viral life cycle - HIV-1 - Streptomyces gardneri
KEGG pathway sgx03250
Class: Genetic Information Processing > Information processing in viruses
